Organism: Oliverpabstia intestinalis. Proteins placed by automatic annotation (unreviewed entries).

Sub-pathway: phenylpyruvate from prephenate
Step 1 of 1: prephenate dehydratase (EC 4.2.1.51); chorismate mutase (EC 5.4.99.5). Genes: pheA (FYJ57_09010, A0A7X2TM25)
  prephenate + H(+) = 3-phenylpyruvate + CO2 + H2O [RHEA:21648]
  chorismate = prephenate [RHEA:13897]

Pathway: L-phenylalanine biosynthesis (amino-acid biosynthesis) in Oliverpabstia intestinalis.
